Organism: Asparagus officinalis
Source: MapMan bin assignment (PLAZA 5.0)

Genes assigned to this bin (2):
- evm.TU.AsparagusV1_05.512.V1.1
- evm.TU.AsparagusV1_07.650.V1.1

MapMan bin: Coenzyme metabolism > chlorophyll metabolism > chlorophyll biosynthesis > chlorophyll synthase (CHLG)
Identifier: 7.13.1.5
Parent bin: Coenzyme metabolism > chlorophyll metabolism > chlorophyll biosynthesis
